Pathway: Lipopolysaccharide biosynthesis - Malaciobacter mytili
KEGG pathway amyt00540
Organism: Malaciobacter mytili (Prokaryotes > Bacteria > Campylobacterota > Malaciobacter)
The steps and any description are KEGG's general ones. This genome's genes are matched to them by orthology.
Class: Metabolism > Glycan biosynthesis and metabolism

Lipopolysaccharide (LPS) is the major component of the outer membrane of Gram-negative bacteria consisting of three domains: a hydrophobic anchor called lipid A, a non-repeating core oligosaccharide (OS) and a repetitive glycan polymer called O-antigen or O-polysaccharide (O-PS). The enzymes for the biosynthesis of lipid A are well conserved among Gram-negative bacterial species. The core OS connecting lipid A with O-antigen is divided into inner and outer parts. Five core types, K-12 and R1-R4, are identified in Escherichia coli, with the common inner part composed of Kdo (ketodeoxyoctulosonic acid) and Hep (heptose) residues and the outer part made of various sugar residues. O-antigen is the most variable part used for serotyping of pathogenic Escherichia coli, where about 170 types are known. All three domains are involved in toxicity, pathogenicity, antimicrobial resistance and other activities.

## KDO2-lipid A biosynthesis, Raetz pathway, LpxL-LpxM type (module M00060, partly present)
(1) UDP-N-acetyl-alpha-D-glucosamine => UDP-3-O-(3-hydroxytetradecanoyl)-N-acetylglucosamine. (3R)-3-Hydroxytetradecanoyl-[acyl-carrier protein] + UDP-N-acetyl-alpha-D-glucosamine <=> Acyl-carrier protein + UDP-3-O-(3-hydroxytetradecanoyl)-N-acetylglucosamine (R04567, EC 2.3.1.129). Catalysed by UDP-N-acetylglucosamine acyltransferase: lpxA (AMYT_2658).
(2) UDP-3-O-(3-hydroxytetradecanoyl)-N-acetylglucosamine => UDP-3-O-(3-hydroxytetradecanoyl)-D-glucosamine. UDP-3-O-(3-hydroxytetradecanoyl)-N-acetylglucosamine + H2O <=> UDP-3-O-(3-hydroxytetradecanoyl)-D-glucosamine + Acetate (R04587, EC 3.5.1.108). Catalysed by UDP-3-O-[3-hydroxymyristoyl] N-acetylglucosamine deacetylase: lpxC (AMYT_0345).
(3) UDP-3-O-(3-hydroxytetradecanoyl)-D-glucosamine => UDP-2,3-bis(3-hydroxytetradecanoyl)glucosamine. UDP-3-O-(3-hydroxytetradecanoyl)-D-glucosamine + (3R)-3-Hydroxytetradecanoyl-[acyl-carrier protein] <=> UDP-2,3-bis(3-hydroxytetradecanoyl)glucosamine + Acyl-carrier protein (R04550, EC 2.3.1.191). Catalysed by UDP-3-O-[3-hydroxymyristoyl] glucosamine N-acyltransferase: lpxD (AMYT_1497).
(4) UDP-2,3-bis(3-hydroxytetradecanoyl)glucosamine => Lipid X. UDP-2,3-bis(3-hydroxytetradecanoyl)glucosamine + H2O <=> UMP + Lipid X (R04549, EC 3.6.1.54). Catalysed by UDP-2,3-diacylglucosamine hydrolase: lpxH (AMYT_0823).
(5) UDP-2,3-bis(3-hydroxytetradecanoyl)glucosamine + Lipid X => Lipid A disaccharide. UDP-2,3-bis(3-hydroxytetradecanoyl)glucosamine + Lipid X <=> UDP + Lipid A disaccharide (R04606, EC 2.4.1.182). Catalysed by lipid-A-disaccharide synthase: lpxB (AMYT_2656).
(6) Lipid A disaccharide => 2,3,2'3'-Tetrakis(3-hydroxytetradecanoyl)-D-glucosaminyl-1,6-beta-D-glucosamine 1,4'-bisphosphate. ATP + Lipid A disaccharide <=> ADP + 2,3,2'3'-Tetrakis(3-hydroxytetradecanoyl)-D-glucosaminyl-1,6-beta-D-glucosamine 1,4'-bisphosphate (R04657, EC 2.7.1.130). Catalysed by tetraacyldisaccharide 4'-kinase: lpxK (AMYT_1618).
(7) 2,3,2'3'-Tetrakis(3-hydroxytetradecanoyl)-D-glucosaminyl-1,6-beta-D-glucosamine 1,4'-bisphosphate => 3-Deoxy-D-manno-octulosonyl-lipid IV(A). 2,3,2'3'-Tetrakis(3-hydroxytetradecanoyl)-D-glucosaminyl-1,6-beta-D-glucosamine 1,4'-bisphosphate + CMP-3-deoxy-D-manno-octulosonate <=> 3-Deoxy-D-manno-octulosonyl-lipid IV(A) + CMP (R04658, EC 2.4.99.12). Catalysed by 3-deoxy-D-manno-octulosonic-acid transferase: kdtA (AMYT_2238).
(8) 3-Deoxy-D-manno-octulosonyl-lipid IV(A) => KDO2-lipid IVA. 3-Deoxy-D-manno-octulosonyl-lipid IV(A) + CMP-3-deoxy-D-manno-octulosonate <=> KDO2-lipid IVA + CMP (R05074, EC 2.4.99.13). Catalysed by 3-deoxy-D-manno-octulosonic-acid transferase: kdtA.
(9) KDO2-lipid IVA => Lauroyl-KDO2-lipid IV(A). Dodecanoyl-[acyl-carrier protein] + KDO2-lipid IVA <=> Lauroyl-KDO2-lipid IV(A) + Acyl-carrier protein (R05146, EC 2.3.1.241). Catalysed by Kdo2-lipid IVA lauroyltransferase/acyltransferase: AMYT_1971.
(10) Lauroyl-KDO2-lipid IV(A) => KDO2-lipid A. Reaction R05075. No gene is listed for this step.

## Further reactions
1-Dephospho-KDO2-lipid A => 1-PEtN-KDO2-lipid A. Phosphatidylethanolamine + 1-Dephospho-KDO2-lipid A <=> Diacylglycerol + 1-PEtN-KDO2-lipid A (R12202, EC 2.7.8.43). Catalysed by lipid A ethanolaminephosphotransferase: AMYT_2762.
KDO2-lipid A => KDO2-lipid A 1-(2-aminoethyl diphosphate). Phosphatidylethanolamine + KDO2-lipid A <=> Diacylglycerol + KDO2-lipid A 1-(2-aminoethyl diphosphate) (R11555, EC 2.7.8.43). Catalysed by lipid A ethanolaminephosphotransferase: AMYT_2762.
KDO2-lipid A 1-(2-aminoethyl diphosphate) => KDO2-lipid A 1,4'-bis(2-aminoethyl diphosphate). Phosphatidylethanolamine + KDO2-lipid A 1-(2-aminoethyl diphosphate) <=> Diacylglycerol + KDO2-lipid A 1,4'-bis(2-aminoethyl diphosphate) (R11557, EC 2.7.8.43). Catalysed by lipid A ethanolaminephosphotransferase: AMYT_2762.
Octadecanoyl-[acyl-carrier protein] + H. pylori KDO2-lipid IVA <=> Stearoyl-KDO2-lipid IVA + Acyl-carrier protein (R12193, EC 2.3.1.-). Catalysed by Kdo2-lipid IVA lauroyltransferase/acyltransferase: AMYT_1971.
3-Deoxy-D-manno-octulosonyl-lipid IV(A) + CMP-3-deoxy-D-manno-octulosonate <=> Di[3-deoxy-D-manno-octulosonyl]-lipid IV(A) + CMP (R06285, EC 2.4.99.13). Catalysed by 3-deoxy-D-manno-octulosonic-acid transferase: kdtA.

## Other genes on the map
waaC (AMYT_1972): heptosyltransferase I [K02841; EC 2.4.99.23]
waaF (AMYT_1954): heptosyltransferase II [K02843; EC 2.4.99.24]
AMYT_1653: phosphoethanolamine transferase [K19353; EC 2.7.8.-]
